Organism: Arabidopsis thaliana Ler
Source: LerCyc enzyme list, placed on PMN pathways by enzyme name (computationally predicted pathway/genome database)

Reactions in order:
1. UDP-α-D-glucose <=> UDP-α-D-galactose (EC 5.1.3.2)
   enzyme: UDP-glucose 4-epimerase, encoded by GENE-AXX17_ATUG04210, GENE-AXX17_AT1G57950, GENE-AXX17_AT1G56590, GENE-AXX17_AT4G12350, GENE-AXX17_AT1G13190, GENE-AXX17_AT4G27710, GENE-AXX17_AT3G06380

Genes (7): GENE-AXX17_ATUG04210, GENE-AXX17_AT1G57950, GENE-AXX17_AT1G56590, GENE-AXX17_AT4G12350, GENE-AXX17_AT1G13190, GENE-AXX17_AT4G27710, GENE-AXX17_AT3G06380

The pathway described above is: UDP-α-D-galactose biosynthesis

Identifier: PWY-7344
Synonyms: UDP-D-galactose biosynthesis
Pathway class: UDP-sugar Biosynthesis
Linked pathways: UDP-α-D-glucose -> UDP-α-D-glucose biosynthesis I
Evidence in the reference record: experimental

Summary (from the reference record of this pathway):
UDP-α-D-galactose is the activated form of D-galactopyranose. While it is often produced as an intermediate of galactose catabolism (see D-galactose degradation I (Leloir pathway)), this nucleotide sugar is also involved in the production of many types of polysaccharides, glycans, and glycoconjugates in both prokaryotes and eukaryotes. In prokaryotes, UDP-α-D-galactose is a common precursor for O-antigens and S-layer polysaccharides (see superpathway of UDP-glucose-derived O-antigen building blocks biosynthesis), protein glycosylation (see for example protein O-glycosylation (bacterial)) and cell wall polymers (see mycolyl-arabinogalactan-peptidoglycan complex biosynthesis). A few examples for eukaryotic polysaccharides whose biosynthesis requires UDP-α-D-galactose include xyloglucans (xyloglucan biosynthesis), glycolipids (galactolipid biosynthesis I), glycosaminoglycans (glycosaminoglycan-protein linkage region biosynthesis), glycoalkaloids (α-solanine/α-chaconine biosynthesis), fagopyritols (A series fagopyritols biosynthesis) and saponins (soybean saponin I biosynthesis).
